(S)-3-hydroxy-3-methylglutaryl-CoA degradation in Hylemonella gracilis ATCC 19624

Class: Metabolic intermediate metabolism. Proteins placed by automatic annotation (unreviewed entries).

Sub-pathway: acetoacetate from (S)-3-hydroxy-3-methylglutaryl-CoA
Step 1 of 1: hydroxymethylglutaryl-CoA lyase (EC 4.1.3.4). Genes: HGR_11182 (F3KUV2)
  (3S)-3-hydroxy-3-methylglutaryl-CoA = acetoacetate + acetyl-CoA [RHEA:24404]
